Organism: Triticum dicoccoides
Source: MapMan bin assignment (PLAZA 5.0)

Genes assigned to this bin (1):
- TRIDC5AG077610

MapMan bin: Enzyme classification > EC_1 oxidoreductases > EC_1.5 oxidoreductase acting on CH-NH group of donor
Identifier: 50.1.5
Parent bin: Enzyme classification > EC_1 oxidoreductases
